# Peroxisome - Bordetella hinzii
KEGG pathway bhz04146
Organism: Bordetella hinzii (Prokaryotes > Bacteria > Betaproteobacteria > Bordetella)
Projected from a reference pathway through KEGG orthologs, so not all of it need apply to this organism.
Class: Cellular Processes > Transport and catabolism

Peroxisomes are essential organelles that play a key role in redox signalling and lipid homeostasis. They contribute to many crucial metabolic processes such as fatty acid oxidation, biosynthesis of ether lipids and free radical detoxification. The biogenesis of peroxisomes starts with the early peroxins PEX3, PEX16 and PEX19 and proceeds via several steps. The import of membrane proteins into peroxisomes needs PEX19 for recognition, targeting and insertion via docking at PEX3. Matrix proteins in the cytosol are recognized by peroxisomal targeting signals (PTS) and transported to the docking complex at the peroxisomal membrane. Peroxisomes' deficiencies lead to severe and often fatal inherited peroxisomal disorders (PD). PDs are usually classified in two groups. The first group is disorders of peroxisome biogenesis which include Zellweger syndrome, and the second group is single peroxisomal enzyme deficiencies.

Genes:
- bbsE (ACR54_02364): Succinyl-CoA:(R)-benzylsuccinate CoA-transferase subunit BbsE [K01796; EC 5.1.99.4]
- ACR54_00227: Long-chain-fatty-acid--CoA ligase FadD15 [K01897; EC 6.2.1.3]
- fadD_1 (ACR54_01248): Long-chain-fatty-acid--CoA ligase [K01897; EC 6.2.1.3]
- fadD_2 (ACR54_03918): Long-chain-fatty-acid--CoA ligase [K01897; EC 6.2.1.3]
- nudC (ACR54_04031): NADH pyrophosphatase [K03426; EC 3.6.1.22]
- ACR54_01382: Malonyl-CoA decarboxylase (MCD) [K01578; EC 4.1.1.9]
- ACR54_00894: Soluble hydrogenase 42 kDa subunit [K00830; EC 2.6.1.44, 2.6.1.45, 2.6.1.51]
- icd_1 (ACR54_01024): Isocitrate dehydrogenase [NADP] [K00031; EC 1.1.1.42]
- icd_2 (ACR54_02330): Isocitrate dehydrogenase [NADP] [K00031; EC 1.1.1.42]
- yngG_1 (ACR54_00243): Hydroxymethylglutaryl-CoA lyase YngG [K01640; EC 4.1.3.4]
- yngG_2 (ACR54_00257): Hydroxymethylglutaryl-CoA lyase YngG [K01640; EC 4.1.3.4]
- yngG_3 (ACR54_00756): Hydroxymethylglutaryl-CoA lyase YngG [K01640; EC 4.1.3.4]
- katB (ACR54_00883): Catalase precursor [K03781; EC 1.11.1.6]
- sodC1 (ACR54_01386): Superoxide dismutase [Cu-Zn] 1 precursor [K04565; EC 1.15.1.1]
- sodB_1 (ACR54_02032): Superoxide dismutase Mn/Fe [K04564; EC 1.15.1.1]
- sodB_2 (ACR54_02831): Superoxide dismutase Fe [K04564; EC 1.15.1.1]
